Carbohydrate metabolism > gluconeogenesis > pyruvate orthophosphate dikinase activity
Tripterygium wilfordii, MapMan bin assignment (PLAZA 5.0)

Identifier: 3.10.2
Parent bin: Carbohydrate metabolism > gluconeogenesis
Child terms with annotated genes: Carbohydrate metabolism > gluconeogenesis > pyruvate orthophosphate dikinase activity > pyruvate orthophosphate dikinase (1); Carbohydrate metabolism > gluconeogenesis > pyruvate orthophosphate dikinase activity > regulatory pyruvate orthophosphate dikinase kinase (1)

Carbohydrate metabolism > gluconeogenesis > pyruvate orthophosphate dikinase activity > pyruvate orthophosphate dikinase (1):
- TWI09G0935

Carbohydrate metabolism > gluconeogenesis > pyruvate orthophosphate dikinase activity > regulatory pyruvate orthophosphate dikinase kinase (1):
- TWI63G0472
